Organism: Setaria italica
Source: MapMan bin assignment (PLAZA 5.0)

Genes assigned to this bin (2):
- Seita.2G433500
- Seita.3G286900

MapMan bin: Cellular respiration > oxidative phosphorylation > cytochrome c reductase complex > component QCR10
Identifier: 2.4.3.9
Parent bin: Cellular respiration > oxidative phosphorylation > cytochrome c reductase complex
